Fatty acid degradation - Blautia luti
KEGG pathway blui00071
Organism: Blautia luti (Prokaryotes > Bacteria > Clostridia > Blautia)
The steps and any description are KEGG's general ones. This genome's genes are matched to them by orthology.
Only part of this genome's gene assignments is listed here.
Class: Metabolism > Lipid metabolism

Reactions
  Hexadecanoic acid <=> Palmitoyl-CoA. ATP + Hexadecanoic acid + CoA <=> AMP + Palmitoyl-CoA + Diphosphate (R01280, EC 6.2.1.3). Catalysed by long-chain-fatty-acid---CoA ligase: Blut17040_10420.
  Aldehyde <=> Fatty acid. Aldehyde + NAD+ + H2O <=> Fatty acid + NADH + H+ (R00631, EC 1.2.1.3). Catalysed by aldehyde dehydrogenase (NAD+): Blut17040_20270.

Modules complete in this genome
  beta-Oxidation, acyl-CoA synthesis (M00086)
